Glutathione biosynthesis in Calonectris borealis

Class: Sulfur metabolism. Proteins placed by automatic annotation (unreviewed entries).

Sub-pathway: glutathione from L-cysteine and L-glutamate
Step 1 of 2: glutamate--cysteine ligase (EC 6.3.2.2). Genes: Gclc (CALBOR_R12749, A0A7L3XU10)
  L-cysteine + L-glutamate + ATP = gamma-L-glutamyl-L-cysteine + ADP + phosphate + H(+) [RHEA:13285]
Step 2 of 2: glutathione synthase (EC 6.3.2.3). Genes: Gss (CALBOR_R09249, A0A7L3XSL6)
  gamma-L-glutamyl-L-cysteine + glycine + ATP = glutathione + ADP + phosphate + H(+) [RHEA:13557]
  gamma-L-glutamyl-(2S)-2-aminobutanoate + glycine + ATP = ophthalmate + ADP + phosphate + H(+) [RHEA:72075]

Not placed at a step:
Other members. Genes: Gclm (CALBOR_R00278, A0A7L3Y8Y3)
